Cell cycle organisation > cell cycle control > regulation > regulatory kinase (WEE1)
Oryza sativa Kitaake, MapMan bin assignment (PLAZA 5.0)

Identifier: 13.1.2.4
Parent bin: Cell cycle organisation > cell cycle control > regulation

Genes assigned to this bin (1):
- OsKitaake02g028900
